Selenocysteinyl-tRNA(Sec) biosynthesis in Oribacterium parvum ACB1

Class: Aminoacyl-tRNA biosynthesis. Proteins placed by automatic annotation (unreviewed entries).

Sub-pathway: selenocysteinyl-tRNA(Sec) from L-seryl-tRNA(Sec) (bacterial route)
Step 1 of 1: L-seryl-tRNA(Sec) selenium transferase (EC 2.9.1.1). Genes: selA (HMPREF9625_00174, G9WLG5)
  L-seryl-tRNA(Sec) + selenophosphate + H(+) = L-selenocysteinyl-tRNA(Sec) + phosphate [RHEA:22728]
